CTP biosynthesis via de novo pathway in Thermococcus profundus

Class: Pyrimidine metabolism. Proteins placed by automatic annotation (unreviewed entries).

Sub-pathway: UDP from UMP (UMPK route)
Step 1 of 1: UMP kinase (EC 2.7.4.22). Genes: pyrH (A3L09_00390, A0A2Z2MBB1)
  UMP + ATP = UDP + ADP [RHEA:24400]

Sub-pathway: CTP from UDP
Step 2 of 2: CTP synthase (glutamine hydrolyzing) (EC 6.3.4.2). Genes: pyrG (A3L09_05465, A0A2Z2MB96)
  UTP + L-glutamine + ATP + H2O = CTP + L-glutamate + ADP + phosphate + 2 H(+) [RHEA:26426]
  UTP + NH4(+) + ATP = CTP + ADP + phosphate + 2 H(+) [RHEA:16597]
  L-glutamine + H2O = L-glutamate + NH4(+) [RHEA:15889]
